RNA processing > organelle machinery > RNA modification > C-to-U RNA editing > PPR-type RNA editing factor activities > RNA editing factor (POCO)
Glycine max, MapMan bin assignment (MapMan store resource 533)

Identifier: 16.6.2.2.4.20
Parent bin: RNA processing > organelle machinery > RNA modification > C-to-U RNA editing > PPR-type RNA editing factor activities

Genes assigned to this bin (4):
- glyma.03g127100
- LOC100500196 (pentatricopeptide repeat-containing protein)
- LOC100806780 (pentatricopeptide repeat-containing protein At1g80270, mitochondrial)
- LOC100805354 (pentatricopeptide repeat-containing protein At1g80270, mitochondrial)
